EMBL GEMs Mycoplasma anseris ATCC 49234: Inorganic Ion Transport and Metabolism
Organism: Mycoplasma anseris ATCC 49234
9 reactions and 2 genes.
The model file names no subsystems; reactions are grouped by the subsystem or pathway that their identifiers have in BiGG, VMH, KEGG or MetaCyc, so a group may be only a fragment of its pathway.

1. Iron (II) transport via ABC system (periplasm)
   ATP [cytosol] + H2O [cytosol] + Fe2+ [periplasm] -> ADP [cytosol] + Fe2+ [cytosol] + H+ [cytosol] + Phosphate [cytosol]
   Genes: WP_033178544.1

2. Hydrogen sulfide oxidation
   Hydrogen sulfide + 2 O2 -> 2 H+ + Sulfate  (cytosol)

3. Magnesium (Mg+2) transport in/out via proton antiport (periplasm)
   2 H+ [cytosol] + Magnesium [periplasm] <-> Magnesium [cytosol] + 2 H+ [periplasm]

4. Magnesium (Mg+2) ABC transporter (ubtake, periplasm), EC 3.6.3.2
   ATP [cytosol] + H2O [cytosol] + Magnesium [periplasm] -> ADP [cytosol] + H+ [cytosol] + Magnesium [cytosol] + Phosphate [cytosol]
   Genes: WP_033178758.1

5. Ammonia reversible transport (periplasm)
   Ammonium [periplasm] <-> Ammonium [cytosol]
   Genes: none (spontaneous)

6. Nitrite transport in via proton symport, reversible (periplasm)
   H+ [periplasm] + Nitrite [periplasm] <-> H+ [cytosol] + Nitrite [cytosol]

7. Phosphate transport via ABC system (uptake, periplasm), EC 3.6.3.27
   ATP [cytosol] + H2O [cytosol] + Phosphate [periplasm] -> ADP [cytosol] + H+ [cytosol] + 2 Phosphate [cytosol]

8. Nickle (Ni+2) ABC transporter (periplasm), EC 3.6.3.24
   ATP [cytosol] + H2O [cytosol] + Nickel [cytosol] -> ADP [cytosol] + H+ [cytosol] + Phosphate [cytosol] + Nickel [periplasm]

9. Nickel transport via ABC system (uptake, periplasm), EC 3.6.3.24
   ATP [cytosol] + H2O [cytosol] + Nickel [periplasm] -> ADP [cytosol] + H+ [cytosol] + Nickel [cytosol] + Phosphate [cytosol]
   Genes: WP_033178758.1